A KEGG organism pathway
Organism: Dyadobacter fanqingshengii (Prokaryotes > Bacteria > Bacteroidota > Dyadobacter)
The steps and any description are KEGG's general ones. This genome's genes are matched to them by orthology.

Reactions:
- 4-Hydroxyphenylglyoxylate => 4-Hydroxybenzaldehyde. 4-Hydroxyphenylglyoxylate <=> 4-Hydroxybenzaldehyde + CO2 (R02672, EC 4.1.1.7). Catalysed by benzoylformate decarboxylase: NFI81_07730.
- alpha-Oxo-benzeneacetic acid => Benzaldehyde. alpha-Oxo-benzeneacetic acid <=> Benzaldehyde + CO2 (R01764, EC 4.1.1.7). Catalysed by benzoylformate decarboxylase: NFI81_07730.
- Benzamide => Benzoate. Benzamide + H2O <=> Benzoate + Ammonia (R05590, EC 3.5.1.4). Catalysed by amidase: NFI81_25685.
- 5-Carboxyvanillic acid => Vanillate. 5-Carboxyvanillic acid <=> Vanillate + CO2 (R09278). Catalysed by 5-carboxyvanillate decarboxylase: NFI81_03240.

This pathway is Aminobenzoate degradation - Dyadobacter fanqingshengii.
KEGG pathway dfq00627
Class: Metabolism > Xenobiotics biodegradation and metabolism
